Organism: Stenotrophomonas maltophilia K279a. Proteins placed by automatic annotation (unreviewed entries).

Sub-pathway: L-homocysteine from S-adenosyl-L-homocysteine
Step 1 of 1: adenosylhomocysteinase (EC 3.13.2.1). Genes: sahH (Smlt0775, B2FPC3)
  S-adenosyl-L-homocysteine + H2O = L-homocysteine + adenosine [RHEA:21708]

Pathway: L-homocysteine biosynthesis (amino-acid biosynthesis) in Stenotrophomonas maltophilia K279a.
